Dopamine biosynthesis in Molossus molossus

Class: Catecholamine biosynthesis. Proteins placed by automatic annotation (unreviewed entries).

Sub-pathway: dopamine from L-tyrosine
Step 1 of 2: tyrosine 3-monooxygenase (EC 1.14.16.2). Genes: HJG59_018108 (A0A7J8EV01)
  (6R)-L-erythro-5,6,7,8-tetrahydrobiopterin + L-tyrosine + O2 = (4aS,6R)-4a-hydroxy-L-erythro-5,6,7,8-tetrahydrobiopterin + L-dopa [RHEA:18201]

Not placed at a step:
Other members. Genes: HJG59_018108 (A0A7J8EVV4)
